Organism: Dioscorea dumetorum
Source: MapMan bin assignment (PLAZA 5.0)

Genes assigned to this bin (1):
- DDU469G0147

MapMan bin: RNA processing > RNA modification > mRNA methylation > adenosine N6-methylation > E3 ubiquitin ligase (HAKAI)
Identifier: 16.5.8.1.2
Parent bin: RNA processing > RNA modification > mRNA methylation > adenosine N6-methylation
